L-phenylalanine biosynthesis in Stanieria cyanosphaera PCC 7437

Class: Amino-acid biosynthesis. Proteins placed by automatic annotation (unreviewed entries).

Sub-pathway: phenylpyruvate from prephenate
Step 1 of 1: prephenate dehydratase (EC 4.2.1.51). Genes: pheA (Sta7437_2281, K9XT94)
  prephenate + H(+) = 3-phenylpyruvate + CO2 + H2O [RHEA:21648]
